# Vesicle trafficking > post-Golgi trafficking > vesicle tethering > GARP/EARP complexes > component VPS53/HIT1

Organism: Oryza alta
Source: MapMan bin assignment (PLAZA 5.0)

Genes assigned to this bin (2):
- GWHGAZTO006511
- GWHGAZTO058836

Identifier: 22.3.4.8.3
Parent bin: Vesicle trafficking > post-Golgi trafficking > vesicle tethering > GARP/EARP complexes
